Organism: Xenopus tropicalis

Receptors in cell-cell communication lists:
- cxcr4 (C-X-C chemokine receptor type 4): listed by ConnectomeDB2025; inferred from the human pair; PMID 19064997, 23183167

Ligand: tff3.8